Pathway: Virion - Herpesvirus - Corticium candelabrum
KEGG pathway cclm03266
Organism: Corticium candelabrum (Eukaryotes > Animals > other Metazoa > Poriferans)
Genes are placed on KEGG's reference pathway by orthology. The organism may not use every step.
Only part of this genome's gene assignments is listed here.
Class: Genetic Information Processing > Information processing in viruses

Genes:
- 134179723: integrin beta 3 [K06493]
- 134186322: insulin-like growth factor 2 receptor [K06564]
